MapMan bin: Vesicle trafficking > target membrane tethering
Species: Arabidopsis thaliana
Database: MapMan bin assignment (Mercator4 X4, Ensembl Plants 39)
Identifier: 22.7
Parent bin: Vesicle trafficking
Child terms with annotated genes: Vesicle trafficking > target membrane tethering > GARP/EARP (Golgi-/Endosome-Associated-Retrograde-Protein) complexes (7); Vesicle trafficking > target membrane tethering > COG (Conserved-Oligomeric Golgi) complex (4); Vesicle trafficking > target membrane tethering > Exocyst complex (29); Vesicle trafficking > target membrane tethering > VETH Exocyst recruiting factor (3); Vesicle trafficking > target membrane tethering > DSL1 (Depends-on-SLY1) complex (5); Vesicle trafficking > target membrane tethering > HOPS/CORVET membrane tethering complexes (4); Vesicle trafficking > target membrane tethering > TRAPP (Trafficking-Protein-Particle) complexes (6); Vesicle trafficking > target membrane tethering > Golgi membrane tethering factors (6)

Vesicle trafficking > target membrane tethering > GARP/EARP (Golgi-/Endosome-Associated-Retrograde-Protein) complexes (7):
- POK (Vps52 / Sac2 family)
- AT1G71300 (Vps52 / Sac2 family)
- AT1G50970 (Membrane trafficking VPS53 family protein)
- AT2G27900 (coiled-coil protein)
- HIT1 (Membrane trafficking VPS53 family protein)
- VPS54 (VPS54)
- AT4G02030 (Vps51/Vps67 family (components of vesicular transport) protein)

Vesicle trafficking > target membrane tethering > COG (Conserved-Oligomeric Golgi) complex (4):
AT1G31780, AT1G73430, AT5G11980, AT5G16300

Vesicle trafficking > target membrane tethering > Exocyst complex (29):
AT1G10180, AT1G10385, EXO70A1, EXO70A3, EXO70B2, EXO70C1, EXO70C2, EXO70D1, EXO70D2, EXO70D3, EXO70E1, EXO70E2, EXO70G2, EXO70H1, EXO70H2, EXO70H3, EXO70H4, EXO70H5, EXO70H6, EXO70H7, EXO70H8, EXO84B, SEC10, SEC15B, SEC3A,
SEC3B, SEC5B, SEC6, SEC8

Vesicle trafficking > target membrane tethering > VETH Exocyst recruiting factor (3):
AT3G05270, AT1G77580, AT1G21810

Vesicle trafficking > target membrane tethering > DSL1 (Depends-on-SLY1) complex (5):
AT1G08400, AT2G42700, AT5G24350, ATZW10, MAG2

Vesicle trafficking > target membrane tethering > HOPS/CORVET membrane tethering complexes (4):
- SETH5 (transducin family protein / WD-40 repeat family protein)
- ATVPS33 (Sec1/munc18-like (SM) proteins superfamily)
- EMB2754 (Vacuolar sorting protein 39)
- VCL1 (vacuoleless1 (VCL1))

Vesicle trafficking > target membrane tethering > TRAPP (Trafficking-Protein-Particle) complexes (6):
- AT5G54750 (Transport protein particle (TRAPP) component)
- AT5G16280 (Tetratricopeptide repeat (TPR)-like superfamily protein)
- CLUB (CLUB)
- AT5G65950 (trafficking protein particle complex subunit-like protein)
- AT1G51160 (SNARE-like superfamily protein)
- AT4G39820 (Tetratricopeptide repeat (TPR)-like superfamily protein)

Vesicle trafficking > target membrane tethering > Golgi membrane tethering factors (6):
GC2, GC1, GDAP1, GC4, ATGRIP, GC5
